CTP biosynthesis via de novo pathway in Haloplanus aerogenes

Class: Pyrimidine metabolism. Proteins placed by automatic annotation (unreviewed entries).

Sub-pathway: UDP from UMP (UMPK route)
Step 1 of 1: UMP kinase (EC 2.7.4.22). Genes: pyrH (DU502_03320, A0A3G8QS11)
  UMP + ATP = UDP + ADP [RHEA:24400]

Sub-pathway: CTP from UDP
Step 2 of 2: CTP synthase (glutamine hydrolyzing) (EC 6.3.4.2). Genes: pyrG (DU502_16100, A0A3G8QYE8)
  UTP + L-glutamine + ATP + H2O = CTP + L-glutamate + ADP + phosphate + 2 H(+) [RHEA:26426]
  L-glutamine + H2O = L-glutamate + NH4(+) [RHEA:15889]
  UTP + NH4(+) + ATP = CTP + ADP + phosphate + 2 H(+) [RHEA:16597]
